A KEGG organism pathway
Organism: Rhodococcus sp. 008 (Prokaryotes > Bacteria > Actinomycetota > Rhodococcus)
Genes are placed on KEGG's reference pathway by orthology. The organism may not use every step.

[Reaction sequence 1]
(1) Pantothenate => D-4'-Phosphopantothenate. ATP + Pantothenate <=> ADP + D-4'-Phosphopantothenate (R03018, EC 2.7.1.33). Catalysed by type I pantothenate kinase: AOT96_01425; type III pantothenate kinase: AOT96_13950.
(2) D-4'-Phosphopantothenate => (R)-4'-Phosphopantothenoyl-L-cysteine. CTP + D-4'-Phosphopantothenate + L-Cysteine <=> CMP + Diphosphate + (R)-4'-Phosphopantothenoyl-L-cysteine (R04231, EC 6.3.2.5). Catalysed by phosphopantothenoylcysteine decarboxylase / phosphopantothenate---cysteine ligase: AOT96_25200.
(3) (R)-4'-Phosphopantothenoyl-L-cysteine => Pantetheine 4'-phosphate. (R)-4'-Phosphopantothenoyl-L-cysteine <=> Pantetheine 4'-phosphate + CO2 (R03269, EC 4.1.1.36). Catalysed by phosphopantothenoylcysteine decarboxylase / phosphopantothenate---cysteine ligase: AOT96_25200.
(4) Pantetheine 4'-phosphate <=> Dephospho-CoA. ATP + Pantetheine 4'-phosphate <=> Diphosphate + Dephospho-CoA (R03035, EC 2.7.7.3). Catalysed by pantetheine-phosphate adenylyltransferase: AOT96_22870.
(5) Dephospho-CoA => CoA. ATP + Dephospho-CoA <=> ADP + CoA (R00130, EC 2.7.1.24). Catalysed by dephospho-CoA kinase: coaE (AOT96_26720).

[Reaction sequence 2 (genes listed for only part of it)]
(1) L-Valine <=> 3-Methyl-2-oxobutanoic acid. L-Valine + 2-Oxoglutarate <=> 3-Methyl-2-oxobutanoic acid + L-Glutamate (R01214, EC 2.6.1.42). Catalysed by branched-chain amino acid aminotransferase: AOT96_28050.
(2) 3-Methyl-2-oxobutanoic acid => 2-Dehydropantoate. 5,10-Methylenetetrahydrofolate + 3-Methyl-2-oxobutanoic acid + H2O <=> Tetrahydrofolate + 2-Dehydropantoate (R01226, EC 2.1.2.11). Catalysed by 3-methyl-2-oxobutanoate hydroxymethyltransferase: AOT96_28295.
(3) 2-Dehydropantoate <=> (R)-Pantoate. Reaction R02472. No gene is listed for this step.
(4) New starting compound: L-Aspartate => beta-Alanine. L-Aspartate <=> beta-Alanine + CO2 (R00489, EC 4.1.1.11). Catalysed by aspartate 1-decarboxylase: AOT96_13945.
(5) (R)-Pantoate + beta-Alanine => Pantothenate. ATP + (R)-Pantoate + beta-Alanine <=> AMP + Diphosphate + Pantothenate (R02473, EC 6.3.2.1). Catalysed by pantoate--beta-alanine ligase: AOT96_13940.

[Further reactions]
3-Aminopropanal => beta-Alanine. 3-Aminopropanal + NAD+ + H2O <=> beta-Alanine + NADH + H+ (R00904, EC 1.2.1.3). Catalysed by aldehyde dehydrogenase (NAD+): AOT96_08940, AOT96_13315, AOT96_15845, AOT96_27020, AOT96_30700, AOT96_31855, AOT96_32115.
Pantetheine 4'-phosphate <=> Dephospho-CoA. Dephospho-CoA + H2O <=> Pantetheine 4'-phosphate + AMP (R03036, EC 3.6.1.9). Catalysed by nucleoside triphosphate diphosphatase: AOT96_01695.
CoA + Apo-[acyl-carrier protein] => Acyl-carrier protein + Adenosine 3',5'-bisphosphate. CoA + Apo-[acyl-carrier protein] <=> Adenosine 3',5'-bisphosphate + Acyl-carrier protein (R01625, EC 2.7.8.7). Catalysed by holo-[acyl-carrier protein] synthase: AOT96_01730, AOT96_29820; enterobactin synthetase component D / holo-[acyl-carrier protein] synthase: AOT96_23555.
Acyl-carrier protein => Pantetheine 4'-phosphate + Apo-[acyl-carrier protein]. Acyl-carrier protein + H2O <=> Pantetheine 4'-phosphate + Apo-[acyl-carrier protein] (R01623, EC 3.1.4.14). Catalysed by [acyl-carrier-protein] phosphodiesterase: AOT96_23550.
Pyruvate => (S)-2-Acetolactate. (S)-2-Acetolactate + CO2 <=> 2 Pyruvate (R00226, EC 2.2.1.6). Catalysed by acetolactate synthase I/II/III large subunit: AOT96_06120, AOT96_06345, AOT96_22715; acetolactate synthase I/III small subunit: AOT96_22720.
(S)-2-Acetolactate => (R)-2,3-Dihydroxy-3-methylbutanoate. (R)-2,3-Dihydroxy-3-methylbutanoate + NADP+ <=> (S)-2-Acetolactate + NADPH + H+ (R04439, EC 1.1.1.86). Catalysed by ketol-acid reductoisomerase: AOT96_22725.
(R)-2,3-Dihydroxy-3-methylbutanoate => 3-Methyl-2-oxobutanoic acid. (R)-2,3-Dihydroxy-3-methylbutanoate <=> 3-Methyl-2-oxobutanoic acid + H2O (R04441, EC 4.2.1.9). Catalysed by dihydroxy-acid dehydratase: AOT96_05295, AOT96_22705.
Pantetheine => Pantetheine 4'-phosphate. ATP + Pantetheine <=> ADP + Pantetheine 4'-phosphate (R02971, EC 2.7.1.33). Catalysed by type I pantothenate kinase: AOT96_01425; type III pantothenate kinase: AOT96_13950.
N-((R)-Pantothenoyl)-L-cysteine => (R)-4'-Phosphopantothenoyl-L-cysteine. ATP + N-((R)-Pantothenoyl)-L-cysteine <=> ADP + (R)-4'-Phosphopantothenoyl-L-cysteine (R04391, EC 2.7.1.33). Catalysed by type I pantothenate kinase: AOT96_01425; type III pantothenate kinase: AOT96_13950.

The pathway described above: Pantothenate and CoA biosynthesis - Rhodococcus sp. 008
KEGG pathway rhod00770
Class: Metabolism > Metabolism of cofactors and vitamins

[Modules complete in this genome]
Valine/isoleucine biosynthesis, pyruvate => valine / 2-oxobutanoate => isoleucine (M00019)
Coenzyme A biosynthesis, pantothenate => CoA (M00120)
